Pathway: Glycine, serine and threonine metabolism - Brevundimonas goettingensis
KEGG pathway bgoe00260
Organism: Brevundimonas goettingensis (Prokaryotes > Bacteria > Alphaproteobacteria > Brevundimonas)
The steps and any description are KEGG's general ones. This genome's genes are matched to them by orthology.
Class: Metabolism > Amino acid metabolism

Serine is derived from 3-phospho-D-glycerate, an intermediate of glycolysis, and glycine is derived from serine. Threonine is an essential amino acid, which animals cannot synthesize. In bacteria and plants, threonine is derived from aspartate.

[Threonine biosynthesis, aspartate => homoserine => threonine (module M00018, complete in this genome)]
1. L-Aspartate => 4-Phospho-L-aspartate. ATP + L-Aspartate <=> ADP + 4-Phospho-L-aspartate (R00480, EC 2.7.2.4). Catalysed by aspartate kinase: IFJ75_15775.
2. 4-Phospho-L-aspartate => L-Aspartate 4-semialdehyde. L-Aspartate 4-semialdehyde + Orthophosphate + NADP+ <=> 4-Phospho-L-aspartate + NADPH + H+ (R02291, EC 1.2.1.11). Catalysed by aspartate-semialdehyde dehydrogenase: IFJ75_16325.
3. L-Aspartate 4-semialdehyde <=> L-Homoserine. L-Homoserine + NAD+ <=> L-Aspartate 4-semialdehyde + NADH + H+ (R01773, EC 1.1.1.3). Catalysed by homoserine dehydrogenase: IFJ75_00505. Alternatively: L-Homoserine + NADP+ <=> L-Aspartate 4-semialdehyde + NADPH + H+ (R01775, EC 1.1.1.3). Catalysed by homoserine dehydrogenase: IFJ75_00505.
4. L-Homoserine => O-Phospho-L-homoserine. ATP + L-Homoserine <=> ADP + O-Phospho-L-homoserine (R01771, EC 2.7.1.39). Catalysed by homoserine kinase type II: thrB (IFJ75_00510).
5. O-Phospho-L-homoserine => L-Threonine. O-Phospho-L-homoserine + H2O <=> L-Threonine + Orthophosphate (R01466, EC 4.2.3.1). Catalysed by threonine synthase: IFJ75_00525.

[Glycine cleavage system (module M00621, complete in this genome)]
1. Glycine + Lipoylprotein <=> [Protein]-S8-aminomethyldihydrolipoyllysine + CO2 (R03425, EC 1.4.4.2). Catalysed by glycine cleavage system P protein (glycine dehydrogenase) subunit 1: gcvPA (IFJ75_05545); glycine cleavage system P protein (glycine dehydrogenase) subunit 2: gcvPB (IFJ75_05555).
2. [Protein]-S8-aminomethyldihydrolipoyllysine + Tetrahydrofolate <=> Dihydrolipoylprotein + 5,10-Methylenetetrahydrofolate + Ammonia (R04125, EC 2.1.2.10). Catalysed by glycine cleavage system T protein (aminomethyltransferase): gcvT (IFJ75_05535).
3. Dihydrolipoylprotein => Lipoylprotein. Dihydrolipoylprotein + NAD+ <=> Lipoylprotein + NADH + H+ (R03815, EC 1.8.1.4). Catalysed by dihydrolipoyl dehydrogenase: lpdA (IFJ75_06760), lpdA (IFJ75_14830), lpdA (IFJ75_15640).
4. From the substrate of step 2: Glycine + Tetrahydrofolate => Ammonia + 5,10-Methylenetetrahydrofolate. Glycine + Tetrahydrofolate + NAD+ <=> 5,10-Methylenetetrahydrofolate + Ammonia + CO2 + NADH + H+ (R01221, EC 1.4.1.27). Catalysed by glycine cleavage system P protein (glycine dehydrogenase) subunit 1: gcvPA; glycine cleavage system P protein (glycine dehydrogenase) subunit 2: gcvPB; dihydrolipoyl dehydrogenase: lpdA; glycine cleavage system T protein (aminomethyltransferase): gcvT; glycine cleavage system H protein: gcvH (IFJ75_05540).

[Cysteine biosynthesis, homocysteine + serine => cysteine (module M00338, complete in this genome)]
1. L-Serine + L-Homocysteine => L-Cystathionine. L-Serine + L-Homocysteine <=> L-Cystathionine + H2O (R01290, EC 4.2.1.22). Catalysed by cystathionine beta-synthase: IFJ75_09335.
2. L-Cystathionine <=> L-Cysteine. L-Cystathionine + H2O <=> L-Cysteine + Ammonia + 2-Oxobutanoate (R01001, EC 4.4.1.1). Catalysed by cystathionine gamma-lyase: IFJ75_09320.

[Serine biosynthesis, glycerate-3P => serine (module M00020, partly present)]
1. 3-Phospho-D-glycerate <=> 3-Phosphonooxypyruvate. 3-Phospho-D-glycerate + NAD+ <=> 3-Phosphonooxypyruvate + NADH + H+ (R01513, EC 1.1.1.95). Catalysed by D-3-phosphoglycerate dehydrogenase / 2-oxoglutarate reductase: IFJ75_03205, serA (IFJ75_09385).
2. 3-Phosphonooxypyruvate <=> O-Phospho-L-serine. O-Phospho-L-serine + 2-Oxoglutarate <=> 3-Phosphonooxypyruvate + L-Glutamate (R04173, EC 2.6.1.52). Catalysed by phosphoserine aminotransferase: IFJ75_01320.
3. O-Phospho-L-serine => L-Serine. Reaction R00582. No gene is listed for this step.

[Further reactions]
* Glycine <=> L-Serine. 5,10-Methylenetetrahydrofolate + Glycine + H2O <=> Tetrahydrofolate + L-Serine (R00945, EC 2.1.2.1). Catalysed by glycine hydroxymethyltransferase: IFJ75_08760.
* L-Serine => Pyruvate. L-Serine <=> Pyruvate + Ammonia (R00220, EC 4.3.1.19). Catalysed by threonine dehydratase: ilvA (IFJ75_13035), IFJ75_15200, IFJ75_17185.
* L-Threonine <=> Glycine. L-Threonine <=> Glycine + Acetaldehyde (R00751, EC 4.1.2.48). Catalysed by threonine aldolase: IFJ75_10555.
* Glycine <=> L-2-Amino-3-oxobutanoic acid. Acetyl-CoA + Glycine <=> CoA + L-2-Amino-3-oxobutanoic acid (R00371, EC 2.3.1.29). Catalysed by glycine C-acetyltransferase: IFJ75_03315.
* Aminoacetone => Methylglyoxal. Aminoacetone + H2O + Oxygen <=> Methylglyoxal + Ammonia + Hydrogen peroxide (R02529, EC 1.4.3.4). Catalysed by monoamine oxidase: IFJ75_01810, IFJ75_17490.
* Glycine => 5-Aminolevulinate. Succinyl-CoA + Glycine <=> 5-Aminolevulinate + CoA + CO2 (R00830, EC 2.3.1.37). Catalysed by 5-aminolevulinate synthase: hemA (IFJ75_08775).
* Glycine <=> L-Allothreonine. L-Allothreonine <=> Glycine + Acetaldehyde (R06171, EC 4.1.2.48). Catalysed by threonine aldolase: IFJ75_10555.
* L-Threonine => 2-Oxobutanoate. L-Threonine <=> 2-Oxobutanoate + Ammonia (R00996, EC 4.3.1.19). Catalysed by threonine dehydratase: ilvA, IFJ75_15200, IFJ75_17185.
* L-Threonine => L-2-Amino-3-oxobutanoic acid. L-Threonine + NAD+ <=> L-2-Amino-3-oxobutanoic acid + NADH + H+ (R01465, EC 1.1.1.103). Catalysed by threonine 3-dehydrogenase: tdh (IFJ75_03320).
* L-Serine => L-Cysteine. L-Serine + Hydrogen sulfide <=> L-Cysteine + H2O (R00891, EC 4.2.1.22). Catalysed by cystathionine beta-synthase: IFJ75_09335.
* L-Serine => L-Tryptophan. L-Serine + Indoleglycerol phosphate <=> L-Tryptophan + D-Glyceraldehyde 3-phosphate + H2O (R02722, EC 4.2.1.20). Catalysed by tryptophan synthase alpha chain: IFJ75_14040; tryptophan synthase beta chain: trpB (IFJ75_14050).
* D-Glycerate => 3-Phospho-D-glycerate. ATP + D-Glycerate <=> ADP + 3-Phospho-D-glycerate (R01514, EC 2.7.1.31). Catalysed by D-glycerate 3-kinase: IFJ75_16410.
* 2-Phospho-D-glycerate <=> 3-Phospho-D-glycerate (R01518, EC 5.4.2.11). Catalysed by 2,3-bisphosphoglycerate-dependent phosphoglycerate mutase: gpmA (IFJ75_14140).

[Compounds on the reference map, across all species]
CO2; Ammonia; Pyruvate; Glycine; Glyoxylate; L-Aspartate; L-Serine; L-Tryptophan; L-Cysteine; Tetrahydrofolate; 2-Oxobutanoate; Choline; 5,10-Methylenetetrahydrofolate; Hydroxypyruvate; L-Threonine; 3-Phospho-D-glycerate; Sarcosine; D-Glycerate; L-Homoserine; Creatine; 5-Aminolevulinate; L-Aspartate 4-semialdehyde; Methylglyoxal; Betaine aldehyde; Guanidinoacetate; 2-Phospho-D-glycerate; Betaine; D-Serine; 1,3-Diaminopropane; O-Phospho-L-serine; N,N-Dimethylglycine; O-Phospho-L-homoserine; [Protein]-S8-aminomethyldihydrolipoyllysine; Aminoacetone; Lipoylprotein; L-Cystathionine; Phosphatidylserine; Dihydrolipoylprotein; 4-Phospho-L-aspartate; (R)-1-Aminopropan-2-ol; 3-Phosphonooxypyruvate; L-2,4-Diaminobutanoate; L-2-Amino-3-oxobutanoic acid; L-Allothreonine; Ectoine; N(gamma)-Acetyldiaminobutyrate; 5-Hydroxyectoine; N(alpha)-Acetyl-L-2,4-diaminobutyrate

[Modules complete in this genome]
* Cysteine biosynthesis, homocysteine + serine => cysteine (M00338)
* Threonine biosynthesis, aspartate => homoserine => threonine (M00018)
* Glycine cleavage system (M00621)

[Related pathways]
* Glycolysis / Gluconeogenesis; Citrate cycle (TCA cycle); Purine metabolism; Alanine, aspartate and glutamate metabolism; Cysteine and methionine metabolism; Valine, leucine and isoleucine biosynthesis; Lysine biosynthesis; Arginine and proline metabolism; Cyanoamino acid metabolism; D-Amino acid metabolism; Glycerophospholipid metabolism; Pyruvate metabolism; Glyoxylate and dicarboxylate metabolism; Propanoate metabolism; Methane metabolism; Porphyrin metabolism; Sulfur metabolism
